Organism: Malus domestica
Source: MapMan bin assignment (PLAZA 5.0)

Genes assigned to this bin (4):
MD16G1090700, MD14G1105700, MD05G1057000, MD13G1090300

MapMan bin: Secondary metabolism > terpenoids > carotenoid biosynthesis > apocarotenoids > class-CCD4 carotenoid cleavage dioxygenase
Identifier: 9.1.6.3.2
Parent bin: Secondary metabolism > terpenoids > carotenoid biosynthesis > apocarotenoids
